Osmoregulated periplasmic glucan (OPG) biosynthesis in Rubripirellula obstinata

Class: Glycan metabolism. Proteins placed by automatic annotation (unreviewed entries).

Other members. Genes: mdoG (LF1_35900, A0A5B1CKF9)
